A KEGG organism pathway
Organism: Aerococcus christensenii (Prokaryotes > Bacteria > Bacilli > Aerococcus)
The steps and any description are KEGG's general ones. This genome's genes are matched to them by orthology.

Genes:
- AWM71_07630: hypothetical protein [K07462; EC 3.1.-.-]
- AWM71_02560: single-stranded DNA-binding protein [K03111]
- AWM71_03300: single-stranded DNA-binding protein [K03111]
- AWM71_03265: DNA replication/repair protein RecF [K03629]
- AWM71_07655: DNA repair protein RecO [K03584]
- AWM71_04190: recombination protein RecR [K06187]
- AWM71_05560: DNA recombination/repair protein RecA [K03553]
- AWM71_04950: DNA polymerase I [K02335; EC 2.7.7.7]
- AWM71_05400: Holliday junction ATP-dependent DNA helicase RuvA [K03550]
- AWM71_05405: ATP-dependent DNA helicase RuvB [K03551; EC 5.6.2.4]
- AWM71_01560: ATP-dependent DNA helicase RecG [K03655; EC 5.6.2.4]
- AWM71_06900: recombinase RecD [K03581; EC 3.1.11.5]
- AWM71_05415: hypothetical protein [K02337; EC 2.7.7.7]
- polC (AWM71_06995): DNA polymerase III subunit alpha [K03763; EC 2.7.7.7]
- AWM71_03225: DNA polymerase III subunit beta [K02338; EC 2.7.7.7]
- AWM71_04180: DNA polymerase III subunit gamma/tau [K02343; EC 2.7.7.7]
- AWM71_01690: hypothetical protein [K02340; EC 2.7.7.7]
- AWM71_04200: hypothetical protein [K02341; EC 2.7.7.7]
- AWM71_02820: exonuclease [K02342; EC 2.7.7.7]
- AWM71_03725: hypothetical protein [K02342; EC 2.7.7.7]
- AWM71_01620: primosomal protein N' [K04066; EC 5.6.2.4]

Name of this pathway: Homologous recombination - Aerococcus christensenii
KEGG pathway acg03440
Class: Genetic Information Processing > Replication and repair
